Organism: Oryza alta
Source: MapMan bin assignment (PLAZA 5.0)

Genes assigned to this bin (14):
GWHGAZTO000390, GWHGAZTO001033, GWHGAZTO003581, GWHGAZTO004715, GWHGAZTO007962, GWHGAZTO022024, GWHGAZTO022653, GWHGAZTO035917, GWHGAZTO050979, GWHGAZTO055949, GWHGAZTO057085, GWHGAZTO060463, GWHGAZTO084856, GWHGAZTO097418

MapMan bin: Solute transport > porins > voltage-gated anion channel (VDAC)
Identifier: 24.4.1
Parent bin: Solute transport > porins
